# Nicotinate and nicotinamide metabolism - Nicotiana tomentosiformis
KEGG pathway nto00760
Organism: Nicotiana tomentosiformis (Eukaryotes > Plants > Eudicots > Nightshade family)
The steps and any description are KEGG's general ones. This genome's genes are matched to them by orthology.
Class: Metabolism > Metabolism of cofactors and vitamins

NAD biosynthesis, aspartate => quinolinate => NAD (module M00115, complete in this genome)
1) L-Aspartate => Iminoaspartate. L-Aspartate + Oxygen <=> Iminoaspartate + Hydrogen peroxide (R00481, EC 1.4.3.16). Catalysed by L-aspartate oxidase: 104090983, 104084829.
2) Iminoaspartate => Quinolinate. Quinolinate + 2 H2O + Orthophosphate <=> Iminoaspartate + Glycerone phosphate (R04292, EC 2.5.1.72). Catalysed by quinolinate synthase: 104104493.
3) Quinolinate => Nicotinate D-ribonucleotide. Nicotinate D-ribonucleotide + Diphosphate + CO2 <=> Quinolinate + 5-Phospho-alpha-D-ribose 1-diphosphate (R03348, EC 2.4.2.19). Catalysed by nicotinate-nucleotide pyrophosphorylase (carboxylating): 104121046, 104121140.
4) Nicotinate D-ribonucleotide <=> Deamino-NAD+. ATP + Nicotinate D-ribonucleotide <=> Diphosphate + Deamino-NAD+ (R03005, EC 2.7.7.1, 2.7.7.18). Catalysed by nicotinamide mononucleotide adenylyltransferase: 104110663.
5) Deamino-NAD+ => NAD+. ATP + Deamino-NAD+ + L-Glutamine + H2O <=> AMP + Diphosphate + NAD+ + L-Glutamate (R00257, EC 6.3.5.1). Catalysed by NAD+ synthase (glutamine-hydrolysing): 104090432.

Further reactions
* Nicotinate D-ribonucleotide <=> Nicotinate. Nicotinate D-ribonucleotide + Diphosphate + ADP + Orthophosphate <=> Nicotinate + 5-Phospho-alpha-D-ribose 1-diphosphate + ATP + H2O + H+ (R01724, EC 6.3.4.21). Catalysed by nicotinate phosphoribosyltransferase: 104102014, 104104548.
* Nicotinate D-ribonucleotide => Nicotinate D-ribonucleoside. Nicotinate D-ribonucleotide + H2O <=> Nicotinate D-ribonucleoside + Orthophosphate (R03346, EC 3.1.3.5, 3.1.3.-). Catalysed by 5'/3'-nucleotidase: 104108863, 104086340, 104109850, 104111622; pyrimidine and pyridine-specific 5'-nucleotidase: 104096325.
* Nicotinate D-ribonucleoside => Nicotinate. Nicotinate D-ribonucleoside + H2O <=> Nicotinate + D-Ribose (R10046, EC 3.2.2.3). Catalysed by uridine nucleosidase: 104104013, 104113098, 104111135.
* Deamino-NAD+ => Nicotinate D-ribonucleotide. Deamino-NAD+ + H2O <=> AMP + Nicotinate D-ribonucleotide (R03004, EC 3.6.1.22, 3.6.1.9). Catalysed by ectonucleotide pyrophosphatase/phosphodiesterase family member 1/3: 104094337; NAD+ diphosphatase: 104091697; ADP-ribose/NAD+ diphosphatase: 104116077, 104108311, 104103839, 104087053.
* NAD+ => Nicotinamide D-ribonucleotide. NAD+ + H2O <=> AMP + Nicotinamide D-ribonucleotide (R00103, EC 3.6.1.22, 3.6.1.9). Catalysed by ectonucleotide pyrophosphatase/phosphodiesterase family member 1/3: 104094337; NAD+ diphosphatase: 104091697; ADP-ribose/NAD+ diphosphatase: 104116077, 104108311, 104103839, 104087053.
* Nicotinamide D-ribonucleotide <=> NAD+. ATP + Nicotinamide D-ribonucleotide <=> Diphosphate + NAD+ (R00137, EC 2.7.7.1, 2.7.7.18). Catalysed by nicotinamide mononucleotide adenylyltransferase: 104110663.
* NAD+ => NADP+. ATP + NAD+ <=> ADP + NADP+ (R00104, EC 2.7.1.23). Catalysed by NAD+ kinase: 104116399, 104117744, 104109002, 104110704.
* NAD+ => Nicotinamide. NAD+ + Histone N6-acetyl-L-lysine + H2O <=> Nicotinamide + Histone-L-lysine + O-Acetyl-ADP-ribose + H+ (R10633, EC 2.3.1.286). Catalysed by NAD-dependent protein deacetylase/lipoamidase sirtuin 4: 104109151; NAD-dependent protein deacetylase sirtuin 6: 104085710.
* NAD+ => Nicotinamide. NAD+ + Protein N6-acetyl-L-lysine + H2O <=> Nicotinamide + Protein lysine + O-Acetyl-ADP-ribose + H+ (R10634, EC 2.3.1.286). Catalysed by NAD-dependent protein deacetylase/lipoamidase sirtuin 4: 104109151; NAD-dependent protein deacetylase sirtuin 6: 104085710.
* Nicotinamide D-ribonucleotide => Nicotinamide-beta-riboside. Nicotinamide D-ribonucleotide + H2O <=> Nicotinamide-beta-riboside + Orthophosphate (R02323, EC 3.1.3.5, 3.1.3.-). Catalysed by 5'/3'-nucleotidase: 104108863, 104086340, 104109850, 104111622; pyrimidine and pyridine-specific 5'-nucleotidase: 104096325.
* Nicotinamide-beta-riboside => Nicotinamide. Nicotinamide-beta-riboside + H2O <=> Nicotinamide + D-Ribose (R01273, EC 3.2.2.3). Catalysed by uridine nucleosidase: 104104013, 104113098, 104111135.

Modules complete in this genome
* NAD biosynthesis, aspartate => quinolinate => NAD (M00115)
